altered insulin signaling pathway
Sus scrofa, Rat Genome Database Pathway Ontology annotations

An insulin signaling pathway that deviates from what its normal course should be. Deregulation of insulin signaling can have profound health consequences due to its potential to alter glucose and energy homeostasis.

Identifier: PW:0000596
Parent terms: is a insulin signaling pathway; is a altered energy homeostasis pathway; is a altered peptide and protein hormone signaling pathway; is a altered glucose homeostasis pathway
Evidence codes: ISO sequence orthology

Genes annotated directly (2):
- INSR (insulin receptor): ISO PMID:9809695
- INS (insulin): ISO PMID:9809695
